Fatty acid beta-oxidation in Olleya aquimaris

Class: Lipid metabolism. Proteins placed by automatic annotation (unreviewed entries).

Member: 3-hydroxyacyl-CoA dehydrogenase (EC 1.1.1.35). Genes: LY08_00646 (A0A327RIS8)
  a (3S)-3-hydroxyacyl-CoA + NAD(+) = a 3-oxoacyl-CoA + NADH + H(+) [RHEA:22432]
